Carbohydrate-active enzymes of one genome, by CAZy family (locus or protein name [GenBank protein]).
Glycoside Hydrolases (GH) in 17 proteins; GlycosylTransferases (GT) in 19 proteins; Carbohydrate Esterases (CE) in 3 proteins; Carbohydrate-Binding Modules (CBM) in 5 proteins

GH3 (1): CTYAZ2_40180 (NagZ) [BCX54439.1]
GH23 (6): CTYAZ2_19050 [BCX52323.1]; CTYAZ2_49640 [BCZ16639.1]; CTYAZ2_07720 [BCX51190.1]; CTYAZ2_42300 [BCX54651.1]; CTYAZ2_38430 [BCX54264.1]; CTYAZ2_40980 [BCX54519.1]
GH23+CBM50+CBM50 (1): CTYAZ2_32720 [BCX53692.1]
GH24 (3): CTYAZ2_32790 [BCX53699.1]; CTYAZ2_34360 [BCX53856.1]; CTYAZ2_35250 (fragment) [BCX53945.1]
GH73 (1): CTYAZ2_04280 (FlgJ) [BCX50846.1]
GH102 (1): CTYAZ2_48300 [BCX55252.1]
GH103 (2): CTYAZ2_12860 [BCX51704.1]; CTYAZ2_17160 (MltB) [BCX52134.1]
GH108 (1): CTYAZ2_12560 [BCX51674.1]
GHnc (1): CTYAZ2_33460 [BCX53766.1]
GT2 (4): CTYAZ2_08200 [BCX51238.1]; CTYAZ2_01000 [BCX50518.1]; CTYAZ2_04140 [BCX50832.1]; CTYAZ2_06320 [BCX51050.1]
GT4 (2): CTYAZ2_08220 (fragment) [BCX51240.1]; CTYAZ2_01050 [BCX50523.1]
GT19 (1): CTYAZ2_19240 (LpxB) [BCX52342.1]
GT25 (1): CTYAZ2_01040 [BCX50522.1]
GT28 (1): CTYAZ2_09180 (MurG) [BCX51336.1]
GT30 (1): CTYAZ2_26460 (KdtA) [BCX53064.1]
GT51 (4): CTYAZ2_09280 (MtgA) [BCX51346.1]; CTYAZ2_47660 [BCX55188.1]; CTYAZ2_43300 (MrcA) [BCX54752.1]; CTYAZ2_40620 [BCX54483.1]
GT104 (1): CTYAZ2_32380 [BCX53658.1]
GT119 (2): CTYAZ2_09170 (FtsW) [BCX51335.1]; CTYAZ2_09330 (MrdB) [BCX51351.1]
GT121 (2): CTYAZ2_01030 (fragment) [BCX50521.1]; CTYAZ2_01020 (fragment) [BCX50520.1]
CE4 (2): CTYAZ2_17820 [BCX52200.1]; CTYAZ2_14470 [BCX51865.1]
CE11 (1): CTYAZ2_09240 (LpxC) [BCX51342.1]
CBM50 (4): CTYAZ2_18480 [BCX52266.1]; CTYAZ2_07990 [BCX51217.1]; CTYAZ2_48210 [BCX55243.1]; CTYAZ2_41710 [BCX54592.1]

This is Comamonas testosteroni YAZ2.